# Cell cycle organisation > DNA replication > maturation

Organism: Oropetium thomaeum
Source: MapMan bin assignment (PLAZA 5.0)

Cell cycle organisation > DNA replication > maturation > ribonuclease H2 complex (2):
Ot_Chr6_g22780, Ot_Chr1_g18301

Cell cycle organisation > DNA replication > maturation > flap structure-specific endonuclease (FEN1) (2):
Ot_Chr9_gn39623, Ot_Chr5_g03692

Cell cycle organisation > DNA replication > maturation > DNA ligase (LIG1) (1):
Ot_Chr1_g11084

Identifier: 13.2.4
Parent bin: Cell cycle organisation > DNA replication
Child terms with annotated genes: Cell cycle organisation > DNA replication > maturation > ribonuclease H2 complex (2); Cell cycle organisation > DNA replication > maturation > flap structure-specific endonuclease (FEN1) (2); Cell cycle organisation > DNA replication > maturation > DNA ligase (LIG1) (1)
